7,8-dihydroneopterin triphosphate biosynthesis in Microbispora bryophytorum

Class: Cofactor biosynthesis. Proteins placed by automatic annotation (unreviewed entries).

Sub-pathway: 7,8-dihydroneopterin triphosphate from GTP
Step 1 of 1: GTP cyclohydrolase I (EC 3.5.4.16). Genes: folE (GCM10011574_42920, A0A8H9H647), folE (GCM10011574_68510, A0A8H9LDJ6)
  GTP + H2O = 7,8-dihydroneopterin 3'-triphosphate + formate + H(+) [RHEA:17473]
